One subsystem of EMBL GEMs Thioalkalivibrio paradoxus ARh 1, a genome-scale metabolic model of Thioalkalivibrio paradoxus ARh 1: 6 reactions and 3 genes.
The model file names no subsystems; reactions are grouped by the subsystem or pathway that their identifiers have in BiGG, VMH, KEGG or MetaCyc, so a group may be only a fragment of its pathway.

1. Quinon:iron(III) oxidoreductase
   2 Fe3+ [extracellular space] + Ubiquinol [cytosol] → 2 Fe2+ [extracellular space] + 2 H+ [extracellular space] + Ubiquinone [cytosol]

2. Ferredoxin NADPH linked hydrogenase
   2 H2 + NADP+ + Ferredoxin (oxidized form 4:2) ⇌ 3 H+ + NADPH + Ferredoxin (reduced form 4:2)  (cytosol)

3. NADH dehydrogenase
   3 H+ [cytosol] + NADH [cytosol] + Ubiquinone [cytosol] → NAD+ [cytosol] + 2 H+ [extracellular space] + Ubiquinol [cytosol]
   Genes: WP_006745780.1 or WP_006748240.1

4. Cytochrome-c oxidase (2 protons translocated) periplasm, EC 1.9.3.1
   4 H+ [cytosol] + 0.5 O2 [cytosol] + 2 Ferrocytochrome C [cytosol] → H2O [cytosol] + 2 H+ [periplasm] + 2 Ferricytochrome c [cytosol]

5. Cytochrome b Cytochrome c electron transfer
   Ferrocytochrome c C42H53FeN8O6S2 + Ferricytochrome c ⇌ Ferricytochrome b + Ferrocytochrome C  (cytosol)
   Genes: WP_006745802.1

6. Cytochrome b Menaquinone oxidoreductase
   Menaquinol 8 [cytosol] + 2 Ferricytochrome b [cytosol] → Menaquinone 8 [cytosol] + 2 H+ [periplasm] + 2 Ferrocytochrome c C42H53FeN8O6S2 [cytosol]

Genes: WP_006745802.1, WP_006745780.1, WP_006748240.1

Subsystem: Energy Metabolism